Butanoate metabolism - Lactobacillus mulieris
KEGG pathway lmul00650
Organism: Lactobacillus mulieris (Prokaryotes > Bacteria > Bacilli > Lactobacillus)
Derived from the reference map by orthology, which does not show that the pathway is active here.
Only part of this genome's gene assignments is listed here.
Class: Metabolism > Carbohydrate metabolism

Reactions
* Acetyl-CoA <=> Acetoacetyl-CoA. 2 Acetyl-CoA <=> CoA + Acetoacetyl-CoA (R00238, EC 2.3.1.9). Catalysed by acetyl-CoA C-acetyltransferase: PUW59_06985.
* Acetoacetyl-CoA + Acetyl-CoA => (S)-3-Hydroxy-3-methylglutaryl-CoA. (S)-3-Hydroxy-3-methylglutaryl-CoA + CoA <=> Acetyl-CoA + H2O + Acetoacetyl-CoA (R01978, EC 2.3.3.10). Catalysed by hydroxymethylglutaryl-CoA synthase: PUW59_06975.
* (S)-3-Hydroxybutanoyl-CoA <=> Acetoacetyl-CoA. (S)-3-Hydroxybutanoyl-CoA + NADP+ <=> Acetoacetyl-CoA + NADPH + H+ (R01976, EC 1.1.1.157). Catalysed by 3-hydroxybutyryl-CoA dehydrogenase: PUW59_01965.
